# Cationic antimicrobial peptide (CAMP) resistance - Erwinia amylovora ATCC 49946
KEGG pathway eay01503
Organism: Erwinia amylovora ATCC 49946 (Prokaryotes > Bacteria > Enterobacteria > Erwinia)
Genes are placed on KEGG's reference pathway by orthology. The organism may not use every step.
Class: Human Diseases > Drug resistance: antimicrobial

Cationic antimicrobial peptides (CAMPs) play an important role in host defense against microbial infection and are key components of the innate immune response. These are found among all classes of life ranging from prokaryotes to humans. In addition to the natural peptides, thousands of synthetic variants have been produced. CAMPs weaken the integrity of the bacterial inner and outer membranes and subsequently kill bacterial cells. On the other hand, bacteria have developed a number of mechanisms against CAMPs. These resistance mechanisms include decreased affinity to CAMPs by substitution of anionic cell surface constituents with cationic molecules; biosynthesis and crosslinking of cell envelope components; external trapping mechanisms that bind or neutralize the CAMPs by direct secretion of proteins, or the release of CAMPs binding molecules from the host cell surface; membrane efflux pumps; and production of peptidases.

## Interactions and regulation (reference wiring, genes placed by orthology)
  Key: -> activation, -| inhibition, => induced expression, =| repressed expression, --- binding, -+- dissociation, ..> indirect effect, -/- lost interaction, ... state change.
  C18G peptide -> phoQ
  phoQ -> phoP
  phoP => pagP; arnB; arnC; arnA; EAM_1093 [arnD]; arnT; EAM_1095 [arnE]; EAM_1096 [arnF]
  prtA -| LL-37
  basS -> basR
  basR => arnB; arnC; arnA; EAM_1093 [arnD]; arnT; EAM_1095 [arnE]; EAM_1096 [arnF]; EAM_1670 [eptA]
  sapA --- sapB
  cpxA -> cpxR
  cpxR => amiB/amiA/EAM_2725 [amiABC]; degP; dsbA; ppiA
  sapD --- sapB
  sapF --- sapC
  acrA --- acrB
  the complex of acrA + acrB --- tolC
  lpxA -> KDO2-lipid A

## Genes
  phoQ (EAM_1513): two-component sensor kinase [K07637; EC 2.7.13.3]
  phoP (EAM_1514): two-component response regulator [K07660]
  EAM_3396: eptb [K12975; EC 2.7.8.42]
  pagP (EAM_1115): putative palmitoyl transferase for Lipid [K12973; EC 2.3.1.251]
  arnB (EAM_1090): UDP-4-amino-4-deoxy-l-arabinose--oxoglutarate aminotransferase [K07806; EC 2.6.1.87]
  arnC (EAM_1091): undecaprenyl-phosphate 4-deoxy-4-formamido-l-arabinose transferase [K10012; EC 2.4.2.53]
  arnA (EAM_1092): bifunctional polymyxin resistance protein [includes: UDP-glucuronic acid decarboxylase; UDP-4-amino-4-deoxy l-arabinose formyltransferase] [K10011; EC 2.1.2.13, 1.1.1.305]
  EAM_1093: putative polysaccharide deacetylase [K13014; EC 3.5.1.-]
  arnT (EAM_1094): undecaprenyl phosphate-alpha-4-amino-4-deoxy-l-arabinose arabinosy transferase [K07264; EC 2.4.2.43]
  EAM_1095: putative membrane protein [K12962]
  EAM_1096: putative membrane protein [K12963]
  basS (EAM_3084): two-component sensor kinase [K07643; EC 2.7.13.3]
  basR (EAM_3083): two-component response regulator [K07771]
  EAM_1670: putative membrane-associated sulfatase [K03760; EC 2.7.8.43]
  sapA (EAM_1842): peptide transport periplasmic protein [K19226]
  sapB (EAM_1843): peptide transport system permease protein [K19227]
  sapC (EAM_1844): peptide transport system permease protein [K19228]
  sapD (EAM_1845): peptide transport system ATP-binding protein [K19229]
  sapF (EAM_1846): peptide transport system ATP-binding protein [K19230]
  prtA (EAM_3368): zinc-binding metalloprotease [K01406; EC 3.4.24.40]
  cpxA (EAM_0099): two-component sensor kinase [K07640; EC 2.7.13.3]
  cpxR (EAM_0100): two-component response regulator [K07662]
  amiB (EAM_0433): N-acetylmuramoyl-L-alanine amidase [K01448; EC 3.5.1.28]
  amiA (EAM_2404): probable N-acetylmuramoyl-L-alanine amidase [K01448; EC 3.5.1.28]
  EAM_2725: N-acetylmuramoyl-L-alanine amidase [K01448; EC 3.5.1.28]
  degP (EAM_0814): protease Do [K04771; EC 3.4.21.107]
  dsbA (EAM_0025): thiol:disulfide interchange protein [K03673; EC 1.8.4.15]
  dsbA (EAM_2644): thiol:disulfide interchange protein [K03673; EC 1.8.4.15]
  ppiA (EAM_3229): peptidyl-prolyl cis-trans isomerase [K03767; EC 5.2.1.8]
  acrA (EAM_1017): multidrug efflux pump [K03585]
  acrB (EAM_1016): multidrug efflux pump [K18138]
  tolC (EAM_2988): outer membrane protein [K12340]
  lpxA (EAM_0831): acyl-[acyl-carrier-protein]--UDP-N-acetylglucosamine O-acyltransferase [K00677; EC 2.3.1.129]
